Glycine biosynthesis in Rubrobacter radiotolerans

Class: Amino-acid biosynthesis. Proteins placed by automatic annotation (unreviewed entries).

Sub-pathway: glycine from L-serine
Step 1 of 1: glycine hydroxymethyltransferase (EC 2.1.2.1). Genes: glyA (RradSPS_1590, A0A023X3E7)
  (6R)-5,10-methylene-5,6,7,8-tetrahydrofolate + glycine + H2O = (6S)-5,6,7,8-tetrahydrofolate + L-serine [RHEA:15481]
